A KEGG organism pathway
Organism: Rhodococcus erythropolis CCM2595 (Prokaryotes > Bacteria > Actinomycetota > Rhodococcus)
Genes are placed on KEGG's reference pathway by orthology. The organism may not use every step.

[Interactions and regulation (reference wiring, genes placed by orthology)]
- D-Glucose is linked to O5Y_18410 [crr] (relation type not given).
- O5Y_18410 [crr] is linked to D-Glucose 6-phosphate (relation type not given).
- O5Y_12740 [fruK] is linked to beta-D-Fructose 1,6-bisphosphate (relation type not given).
- N-Acetyl-D-glucosamine is linked to O5Y_18400 [nagE] (relation type not given).
- O5Y_18400 [nagE] is linked to N-Acetyl-D-glucosamine 6-phosphate (relation type not given).
- Maltose/D-Glucose is linked to O5Y_18410 [crr] (relation type not given).
- O5Y_18410 [crr] is linked to Maltose 6'-phosphate/D-Glucose 6-phosphate (relation type not given).
- Arbutin/Salicin/Cellobiose is linked to O5Y_18410 [crr] (relation type not given).
- O5Y_18410 [crr] is linked to Arbutin 6-phosphate/Salicin 6-phosphate/6-Phospho-beta-D-glucosyl-(1,4)-D-glucose (relation type not given).
- alpha,alpha-Trehalose is linked to O5Y_18410 [crr] (relation type not given).
- O5Y_18410 [crr] is linked to alpha,alpha'-Trehalose 6-phosphate (relation type not given).
- N-Acetylmuramate is linked to O5Y_18410 [crr] (relation type not given).
- O5Y_18410 [crr] is linked to N-Acetylmuramic acid 6-phosphate (relation type not given).

[Genes]
- O5Y_12740: 1-phosphofructokinase [K00882; EC 2.7.1.56]
- O5Y_12735: phosphotransferase system enzyme II [K02770; EC 2.7.1.202]
- O5Y_18410: sugar PTS system EIIA component [K02777; EC 2.7.1.-]
- O5Y_18400: phosphotransferase system enzyme IIC component [K02804; EC 2.7.1.193]
- O5Y_12750: phosphoenolpyruvate-protein phosphotransferase [K08483; EC 2.7.3.9]
- O5Y_18390: phosphoenolpyruvate--protein phosphotransferase [K08483; EC 2.7.3.9]

Name of this pathway: Phosphotransferase system (PTS) - Rhodococcus erythropolis CCM2595
KEGG pathway rey02060
Class: Environmental Information Processing > Membrane transport

The phosphoenolpyruvate (PEP)-dependent phosphotransferase system (PTS) is a major mechanism used by bacteria for uptake of carbohydrates, particularly hexoses, hexitols, and disaccharides, where the source of energy is from PEP. The PTS consists of two general components, enzyme I (EI) and histidine phosphocarrier protein (HPr), and of membrane-bound sugar specific permeases (enzymes II). Each enzyme II (EII) complex consists of one or two hydrophobic integral membrane domains (domains C and D) and two hydrophilic domains (domains A and B). EII complexes may exist as distinct proteins or as a single multidomain protein. The PTS catalyzes the uptake of carbohydrates and their conversion into their respective phosphoesters during transport. There are four successive phosphoryl transfers in the PTS. Initial autophosphorylation of EI, using PEP as a substrate, is followed by transfer of the phosphoryl group from EI to HPr. EIIA catalyzes the self-phosphoryl transfer from HPr after which the phosphoryl group is transferred to histidine or cysteine residues of EIIB. The sugar is transported through the membrane-bound EIIC and is phosphorylated by the appropriate sugar-specific EIIB.
